Organism: Haematococcus lacustris. Proteins placed by automatic annotation (unreviewed entries).

Other members. Genes: HaLaN_11739 (A0A699Z1C1)

Pathway: phosphatidylcholine biosynthesis (phospholipid metabolism) in Haematococcus lacustris.
